Organism: Anaerofustis stercorihominis DSM 17244. Proteins placed by automatic annotation (unreviewed entries).

Sub-pathway: D-glyceraldehyde 3-phosphate and glycerone phosphate from D-tagatose 6-phosphate
Step 1 of 2: tagatose-6-phosphate kinase (EC 2.7.1.144). Genes: pfkB (ANASTE_01606, B1C8J2)
  D-tagatofuranose 6-phosphate + ATP = D-tagatofuranose 1,6-bisphosphate + ADP + H(+) [RHEA:12420]

Pathway: D-tagatose 6-phosphate degradation (carbohydrate metabolism) in Anaerofustis stercorihominis DSM 17244.
